EMBL GEMs Saccharopolyspora erythraea NRRL 2338: Tyrosine metabolism
Organism: Saccharopolyspora erythraea NRRL 2338
6 reactions and 3 genes.
The model file names no subsystems; reactions are grouped by the subsystem or pathway that their identifiers have in BiGG, VMH, KEGG or MetaCyc, so a group may be only a fragment of its pathway.

1. 4 Hydroxyphenylpyruvateoxygen oxidoreductase, EC 1.13.11.27
   3-(4-Hydroxyphenyl)pyruvate + O2 → CO2 + Homogentisate  (cytosol)
   Genes: hppD [WP_044547780_1]

2. Homogentisateoxygen 1 2 oxidoreductase  decyclizing, EC 1.13.11.5
   O2 + Homogentisate → H+ + 4 Maleylacetoacetate  (cytosol)

3. Maleylacetoacetate isomerase, EC 5.2.1.2
   4 Maleylacetoacetate → 4 Fumarylacetoacetate  (cytosol)

4. Fumarylacetoacetase, EC 3.7.1.2
   H2O + 4 Fumarylacetoacetate → Acetoacetate + Fumarate + H+  (cytosol)
   Genes: fahA [WP_011874194_1]

5. 5 carboxymethyl 2 hydroxymuconate delta isomerase, EC 5.3.3.10
   5-Carboxymethyl-2-hydroxymuconate → 5-Carboxy-2-oxohept-3-enedioate  (cytosol)

6. 2-hydroxyhepta-2,4-diene-1,7-dioate isomerase
   2-Hydroxyhepta-2-4-dienedioate ⇌ 2-Oxohept-3-ene-1,7-dioate  (cytosol)
   Genes: SACE_RS12780 [WP_009948607_1]